IMP biosynthesis via salvage pathway in Methylobacterium radiotolerans JCM 2831

Class: Purine metabolism. Proteins placed by automatic annotation (unreviewed entries).

Sub-pathway: IMP from hypoxanthine
Step 1 of 1: hypoxanthine phosphoribosyltransferase (EC 2.4.2.8). Genes: Mrad2831_3996 (B1M059)
  IMP + diphosphate = hypoxanthine + 5-phospho-alpha-D-ribose 1-diphosphate [RHEA:17973]
  GMP + diphosphate = guanine + 5-phospho-alpha-D-ribose 1-diphosphate [RHEA:25424]
